Pathway: Phosphatidylinositol signaling system - Chionomys nivalis (European snow vole)
KEGG pathway cnl04070
Organism: Chionomys nivalis (European snow vole) (Eukaryotes > Animals > Mammals > Rodents)
The steps and any description are KEGG's general ones. This genome's genes are matched to them by orthology.
Only part of this genome's gene assignments is listed here.
Class: Environmental Information Processing > Signal transduction

Reactions
- 1D-myo-Inositol 3-phosphate => myo-Inositol. 1D-myo-Inositol 3-phosphate + H2O <=> myo-Inositol + Orthophosphate (R01187, EC 3.1.3.25). Catalysed by myo-inositol-1(or 4)-monophosphatase: Impa2 (130886444), Impa1 (130888167).
- myo-Inositol + CDP-diacylglycerol => 1-Phosphatidyl-D-myo-inositol. CDP-diacylglycerol + myo-Inositol <=> CMP + 1-Phosphatidyl-D-myo-inositol (R01802, EC 2.7.8.11). Catalysed by CDP-diacylglycerol--inositol 3-phosphatidyltransferase: Cdipt (130880687).
- 1-Phosphatidyl-D-myo-inositol => 1,2-Diacyl-sn-glycerol + Inositol 1-phosphate. 1-Phosphatidyl-D-myo-inositol + H2O <=> Inositol 1-phosphate + 1,2-Diacyl-sn-glycerol (R03332, EC 3.1.4.11). Catalysed by phosphatidylinositol phospholipase C, gamma-1: Plcg1 (130881242); phosphatidylinositol phospholipase C, delta: Plcd4 (130870097), Plcd1 (130872906), Plcd3 (130877504); phosphatidylinositol phospholipase C, beta: Plcb3 (130879697), Plcb4 (130881153), Plcb1 (130881178), Plcb2 (130881701); phosphatidylinositol phospholipase C, gamma-2: Plcg2 (130863547); phosphatidylinositol phospholipase C, epsilon: Plce1 (130879473).
- Inositol 1-phosphate => myo-Inositol. Inositol 1-phosphate + H2O <=> myo-Inositol + Orthophosphate (R01185, EC 3.1.3.25). Catalysed by myo-inositol-1(or 4)-monophosphatase: Impa2, Impa1.
- 1,2-Diacyl-sn-glycerol => Phosphatidate. ATP + 1,2-Diacyl-sn-glycerol <=> ADP + Phosphatidate (R02240, EC 2.7.1.107). Catalysed by diacylglycerol kinase (ATP): Dgkd (130862730), Dgka (130866416), Dgki (130870387), Dgkg (130871037), Dgkq (130875425), Dgke (130877553), Dgkz (130880919), Dgkb (130882465), Dgkh (130884640).
- 1-Phosphatidyl-D-myo-inositol => 1-Phosphatidyl-1D-myo-inositol 4-phosphate. ATP + 1-Phosphatidyl-D-myo-inositol <=> ADP + 1-Phosphatidyl-1D-myo-inositol 4-phosphate (R03361, EC 2.7.1.67). Catalysed by phosphatidylinositol 4-kinase A: Pi4ka (130871175); phosphatidylinositol 4-kinase B: Pi4kb (130890243).
- 1-Phosphatidyl-1D-myo-inositol 4-phosphate => 1-Phosphatidyl-D-myo-inositol 4,5-bisphosphate. ATP + 1-Phosphatidyl-1D-myo-inositol 4-phosphate <=> ADP + 1-Phosphatidyl-D-myo-inositol 4,5-bisphosphate (R03469, EC 2.7.1.68). Catalysed by 1-phosphatidylinositol-4-phosphate 5-kinase: 130875450, 130875816, Pip5k1b (130879256), Pip5k1a (130889307).
- 1-Phosphatidyl-D-myo-inositol 4,5-bisphosphate => D-myo-Inositol 1,4,5-trisphosphate + 1,2-Diacyl-sn-glycerol. 1-Phosphatidyl-D-myo-inositol 4,5-bisphosphate + H2O <=> D-myo-Inositol 1,4,5-trisphosphate + 1,2-Diacyl-sn-glycerol (R03435, EC 3.1.4.11). Catalysed by phosphatidylinositol phospholipase C, gamma-1: Plcg1; phosphatidylinositol phospholipase C, delta: Plcd4, Plcd1, Plcd3; phosphatidylinositol phospholipase C, beta: Plcb3, Plcb4, Plcb1, Plcb2; phosphatidylinositol phospholipase C, gamma-2: Plcg2; phosphatidylinositol phospholipase C, epsilon: Plce1.
- 1D-myo-Inositol 1,4-bisphosphate => myo-Inositol 4-phosphate. 1D-myo-Inositol 1,3,4-trisphosphate + H2O <=> D-myo-Inositol 3,4-bisphosphate + Orthophosphate (R03427, EC 3.1.3.57). Catalysed by inositol polyphosphate 1-phosphatase: Inpp1 (130867046).
- myo-Inositol 4-phosphate => myo-Inositol. myo-Inositol 4-phosphate + H2O <=> myo-Inositol + Orthophosphate (R01186, EC 3.1.3.25). Catalysed by myo-inositol-1(or 4)-monophosphatase: Impa2, Impa1.
- D-myo-Inositol 1,4,5-trisphosphate => 1D-myo-Inositol 1,3,4,5-tetrakisphosphate. ATP + D-myo-Inositol 1,4,5-trisphosphate <=> ADP + 1D-myo-Inositol 1,3,4,5-tetrakisphosphate (R03433, EC 2.7.1.127). Catalysed by 1D-myo-inositol-triphosphate 3-kinase: Itpkc (130870182), Itpkb (130874636), Itpka (130882024).
- 1D-myo-Inositol 1,3,4-trisphosphate => D-myo-Inositol 3,4-bisphosphate. 1D-myo-Inositol 1,4-bisphosphate + H2O <=> myo-Inositol 4-phosphate + Orthophosphate (R03393, EC 3.1.3.57). Catalysed by inositol polyphosphate 1-phosphatase: Inpp1.
- 1D-myo-Inositol 1,3,4-trisphosphate => 1D-myo-Inositol 1,3,4,6-tetrakisphosphate. ATP + 1D-myo-Inositol 1,3,4-trisphosphate <=> ADP + 1D-myo-Inositol 1,3,4,6-tetrakisphosphate (R03429, EC 2.7.1.159). Catalysed by inositol-1,3,4-trisphosphate 5/6-kinase / inositol-tetrakisphosphate 1-kinase: Itpk1 (130883010).
- 1D-myo-Inositol 1,3,4,6-tetrakisphosphate => 1D-myo-Inositol 1,3,4,5,6-pentakisphosphate. ATP + 1D-myo-Inositol 1,3,4,6-tetrakisphosphate <=> ADP + 1D-myo-Inositol 1,3,4,5,6-pentakisphosphate (R03478, EC 2.7.1.140). Catalysed by inositol-polyphosphate multikinase: Ipmk (130862176).
- 1D-myo-Inositol 1,3,4,5,6-pentakisphosphate => Phytic acid. Phytic acid + ADP <=> 1D-myo-Inositol 1,3,4,5,6-pentakisphosphate + ATP (R05202, EC 2.7.1.158). Catalysed by inositol-pentakisphosphate 2-kinase: Ippk (130885754).
- Phytic acid => 1-Diphosinositol pentakisphosphate. ATP + Phytic acid <=> ADP + 1-Diphosinositol pentakisphosphate (R05799, EC 2.7.4.24). Catalysed by inositol-hexakisphosphate/diphosphoinositol-pentakisphosphate 1-kinase: Ppip5k2 (130862066), Ppip5k1 (130881229).
- 1-Diphosinositol pentakisphosphate => 1D-myo-Inositol 1,5-bis(diphosphate) 2,3,4,6-tetrakisphosphate. ATP + 1-Diphosinositol pentakisphosphate <=> ADP + 1D-myo-Inositol 1,5-bis(diphosphate) 2,3,4,6-tetrakisphosphate (R10548, EC 2.7.4.21). Catalysed by inositol-hexakisphosphate 5-kinase: Ip6k3 (130862117), Ip6k1 (130873118), Ip6k2 (130873337).
- Phytic acid => 5-PP-InsP5. ATP + Phytic acid <=> ADP + 5-PP-InsP5 (R09087, EC 2.7.4.21). Catalysed by inositol-hexakisphosphate 5-kinase: Ip6k3, Ip6k1, Ip6k2.
- 5-PP-InsP5 => 1D-myo-Inositol 1,5-bis(diphosphate) 2,3,4,6-tetrakisphosphate. ATP + 5-PP-InsP5 <=> ADP + 1D-myo-Inositol 1,5-bis(diphosphate) 2,3,4,6-tetrakisphosphate (R08964, EC 2.7.4.24). Catalysed by inositol-hexakisphosphate/diphosphoinositol-pentakisphosphate 1-kinase: Ppip5k2, Ppip5k1.
- 1D-myo-Inositol 1,3,4-trisphosphate => D-myo-Inositol 1,3-bisphosphate. 1D-myo-Inositol 1,3,4-trisphosphate + H2O <=> D-myo-Inositol 1,3-bisphosphate + Orthophosphate (R10950, EC 3.1.3.66). Catalysed by inositol polyphosphate-4-phosphatase: Inpp4a (130862364), Inpp4b (130863421).
- D-myo-Inositol 1,3-bisphosphate => Inositol 1-phosphate. D-myo-Inositol 1,3-bisphosphate + H2O <=> Inositol 1-phosphate + Orthophosphate (R03330, EC 3.1.3.64). Catalysed by myotubularin: Mtm1 (130868024).
- 1D-myo-Inositol 1,3,4,5-tetrakisphosphate => 1D-myo-Inositol 1,3,4,5,6-pentakisphosphate. ATP + 1D-myo-Inositol 1,3,4,5-tetrakisphosphate <=> ADP + 1D-myo-Inositol 1,3,4,5,6-pentakisphosphate (R10953, EC 2.7.1.151). Catalysed by inositol-polyphosphate multikinase: Ipmk.
- D-myo-Inositol 1,4,5-trisphosphate => 1D-myo-Inositol 1,4,5,6-tetrakisphosphate. ATP + D-myo-Inositol 1,4,5-trisphosphate <=> ADP + 1D-myo-Inositol 1,4,5,6-tetrakisphosphate (R05800, EC 2.7.1.151). Catalysed by inositol-polyphosphate multikinase: Ipmk.
- 1D-myo-Inositol 1,4,5,6-tetrakisphosphate => 1D-myo-Inositol 1,3,4,5,6-pentakisphosphate. ATP + 1D-myo-Inositol 1,4,5,6-tetrakisphosphate <=> ADP + 1D-myo-Inositol 1,3,4,5,6-pentakisphosphate (R05801, EC 2.7.1.151). Catalysed by inositol-polyphosphate multikinase: Ipmk.
- 1-Phosphatidyl-D-myo-inositol 4,5-bisphosphate => 1-Phosphatidyl-1D-myo-inositol 4-phosphate. 1-Phosphatidyl-D-myo-inositol 4,5-bisphosphate + H2O <=> 1-Phosphatidyl-1D-myo-inositol 4-phosphate + Orthophosphate (R04404, EC 3.1.3.36). Catalysed by inositol polyphosphate 5-phosphatase INPP5B/F: Ocrl (130867627), Inpp5b (130883767); inositol polyphosphate 5-phosphatase INPP5E: Inpp5e (130864921); synaptojanin: Synj2 (130861846), Synj1 (130871976).
- 1-Phosphatidyl-1D-myo-inositol 4-phosphate => 1-Phosphatidyl-1D-myo-inositol 3,4-bisphosphate. ATP + 1-Phosphatidyl-1D-myo-inositol 4-phosphate <=> ADP + 1-Phosphatidyl-1D-myo-inositol 3,4-bisphosphate (R05795, EC 2.7.1.154). Catalysed by phosphatidylinositol-4-phosphate 3-kinase: Pik3c2b (130874324), Pik3c2a (130879075), Pik3c2g (130881282); phosphoinositide-3-kinase regulatory subunit alpha/beta/delta: Pik3r2 (130862594), Pik3r3 (130883455), Pik3r1 (130887180).
- 1-Phosphatidyl-1D-myo-inositol 3,4-bisphosphate => 1-Phosphatidyl-1D-myo-inositol 3-phosphate. D-myo-Inositol 3,4-bisphosphate + H2O <=> 1D-myo-Inositol 3-phosphate + Orthophosphate (R04372, EC 3.1.3.66). Catalysed by inositol polyphosphate-4-phosphatase: Inpp4a, Inpp4b.
- 1-Phosphatidyl-1D-myo-inositol 3-phosphate => 1-Phosphatidyl-D-myo-inositol. 1-Phosphatidyl-1D-myo-inositol 3-phosphate + H2O <=> 1-Phosphatidyl-D-myo-inositol + Orthophosphate (R03363, EC 3.1.3.64). Catalysed by myotubularin: Mtm1.
- 1-Phosphatidyl-D-myo-inositol => 1-Phosphatidyl-1D-myo-inositol 3-phosphate. ATP + 1-Phosphatidyl-D-myo-inositol <=> ADP + 1-Phosphatidyl-1D-myo-inositol 3-phosphate (R03362, EC 2.7.1.137, 2.7.1.154). Catalysed by phosphatidylinositol 3-kinase: Pik3c3 (130886782); phosphatidylinositol-4-phosphate 3-kinase: Pik3c2b, Pik3c2a, Pik3c2g; phosphoinositide-3-kinase regulatory subunit alpha/beta/delta: Pik3r2, Pik3r3, Pik3r1.
- 1-Phosphatidyl-1D-myo-inositol 3-phosphate => 1-Phosphatidyl-1D-myo-inositol 3,5-bisphosphate. ATP + 1-Phosphatidyl-1D-myo-inositol 3-phosphate <=> ADP + 1-Phosphatidyl-1D-myo-inositol 3,5-bisphosphate (R05802, EC 2.7.1.150). Catalysed by 1-phosphatidylinositol-3-phosphate 5-kinase: Pikfyve (130864801).
- 1-Phosphatidyl-1D-myo-inositol 3,5-bisphosphate => 1-Phosphatidyl-1D-myo-inositol 5-phosphate. 1-Phosphatidyl-1D-myo-inositol 3,5-bisphosphate + H2O <=> 1-Phosphatidyl-1D-myo-inositol 5-phosphate + Orthophosphate (R10928, EC 3.1.3.95). Catalysed by myotubularin: Mtm1; myotubularin-related protein 1/2: Mtmr1 (130867291), Mtmr2 (130872756); myotubularin-related protein 3/4: Mtmr3 (130875568), Mtmr4 (130877449); myotubularin-related protein 14: Mtmr14 (130877062).
- 1-Phosphatidyl-1D-myo-inositol 5-phosphate => 1-Phosphatidyl-D-myo-inositol 4,5-bisphosphate. ATP + 1-Phosphatidyl-1D-myo-inositol 5-phosphate <=> ADP + 1-Phosphatidyl-D-myo-inositol 4,5-bisphosphate (R05803, EC 2.7.1.149). Catalysed by 1-phosphatidylinositol-5-phosphate 4-kinase: Pip4k2c (130866238), Pip4k2b (130877893), Pip4k2a (130885950).
- 1-Phosphatidyl-D-myo-inositol 4,5-bisphosphate => Phosphatidylinositol-3,4,5-trisphosphate. ATP + 1-Phosphatidyl-D-myo-inositol 4,5-bisphosphate <=> ADP + Phosphatidylinositol-3,4,5-trisphosphate (R04545, EC 2.7.1.153). Catalysed by phosphatidylinositol-4,5-bisphosphate 3-kinase catalytic subunit alpha/beta/delta: Pik3ca (130865845), Pik3cb (130873443), Pik3cd (130883854); phosphoinositide-3-kinase regulatory subunit alpha/beta/delta: Pik3r2, Pik3r3, Pik3r1.
- 1-Phosphatidyl-D-myo-inositol 4,5-bisphosphate => 1-Phosphatidyl-1D-myo-inositol 5-phosphate. 1-Phosphatidyl-D-myo-inositol 4,5-bisphosphate + H2O <=> 1-Phosphatidyl-1D-myo-inositol 5-phosphate + Orthophosphate (R08981, EC 3.1.3.78). Catalysed by phosphatidylinositol-4,5-bisphosphate 4-phosphatase: Pip4p1 (130884814), Pip4p2 (130888197).
- Phosphatidylinositol-3,4,5-trisphosphate => 1-Phosphatidyl-1D-myo-inositol 3,4-bisphosphate. Phosphatidylinositol-3,4,5-trisphosphate + H2O <=> 1-Phosphatidyl-1D-myo-inositol 3,4-bisphosphate + Orthophosphate (R09827, EC 3.1.3.36, 3.1.3.86). Catalysed by inositol polyphosphate 5-phosphatase INPP5B/F: Ocrl, Inpp5b; phosphatidylinositol-3,4,5-trisphosphate 5-phosphatase 1: Inpp5d (130870002); phosphatidylinositol-3,4,5-trisphosphate 5-phosphatase 2: Inppl1 (130879656); inositol polyphosphate 5-phosphatase INPP5E: Inpp5e; synaptojanin: Synj2, Synj1.
- 1-Phosphatidyl-1D-myo-inositol 3,4-bisphosphate => 1-Phosphatidyl-1D-myo-inositol 4-phosphate. 1-Phosphatidyl-1D-myo-inositol 3,4-bisphosphate + H2O <=> 1-Phosphatidyl-1D-myo-inositol 4-phosphate + Orthophosphate (R06875, EC 3.1.3.64). Catalysed by myotubularin: Mtm1.
- 1-Phosphatidyl-1D-myo-inositol 4-phosphate => 1,2-Diacyl-sn-glycerol + 1D-myo-Inositol 1,4-bisphosphate. 1-Phosphatidyl-1D-myo-inositol 4-phosphate + H2O <=> 1D-myo-Inositol 1,4-bisphosphate + 1,2-Diacyl-sn-glycerol (R10952, EC 3.1.4.11). Catalysed by phosphatidylinositol phospholipase C, gamma-1: Plcg1; phosphatidylinositol phospholipase C, delta: Plcd4, Plcd1, Plcd3; phosphatidylinositol phospholipase C, beta: Plcb3, Plcb4, Plcb1, Plcb2; phosphatidylinositol phospholipase C, gamma-2: Plcg2; phosphatidylinositol phospholipase C, epsilon: Plce1.
- 1-Phosphatidyl-1D-myo-inositol 4-phosphate => 1-Phosphatidyl-D-myo-inositol. 1-Phosphatidyl-1D-myo-inositol 4-phosphate + H2O <=> 1-Phosphatidyl-D-myo-inositol + Orthophosphate (R11680, EC 3.1.3.-). Catalysed by phosphatidylinositol 4-phosphatase: Sacm1l (130873397); phosphatidylinositol 4-phosphatase: Inpp5f (130880563).
- 1-Phosphatidyl-D-myo-inositol => 1-Phosphatidyl-1D-myo-inositol 5-phosphate. ATP + 1-Phosphatidyl-D-myo-inositol <=> ADP + 1-Phosphatidyl-1D-myo-inositol 5-phosphate (R10951, EC 2.7.1.150). Catalysed by 1-phosphatidylinositol-3-phosphate 5-kinase: Pikfyve.

Other genes on the map
- 130873132: calmodulin-1-like [K02183]
- Prkca (130876971): classical protein kinase C alpha type [K02677; EC 2.7.11.13]
- Itpr1 (130869356): inositol 1,4,5-triphosphate receptor type 1 [K04958]
- Itpr2 (130888731): inositol 1,4,5-triphosphate receptor type 2 [K04959]
- Bpnt2 (130887874): Golgi-resident PAP phosphatase [K15759; EC 3.1.3.7]
- Prkcb (130879156): classical protein kinase C beta type [K19662; EC 2.7.11.13]
- Prkcg (130869888): classical protein kinase C gamma type [K19663; EC 2.7.11.13]
